farnesylcysteine salvage pathway

Organism: Sphagnum fallax
Source: SfallaxCyc enzyme list, placed on PMN pathways by enzyme name (computationally predicted pathway/genome database)

Identifier: PWY-6577
Synonyms: farnesylcysteine detoxification pathway; (E,E)-farnesyl diphosphate biosynthesis II; all trans-farnesyl diphosphate biosynthesis II; farnesylcysteine from farnesylated protein salvage pathway
Pathway class: All-Trans-Farnesyl-PP-Biosynthesis; Detoxification
Evidence in the reference record: computational

Summary (from the reference record of this pathway):
Protein prenylation is an important regulatory modification that can often affect the ability of proteins to interact with membranes or other proteins. Through a series of successive reactions, prenylated proteins typically end up with a C-terminal cysteine residue bearing a farnesylcysteine or geranylgeranylcysteine methyl ester. Therefore, during the process of prenylated protein degradation, S-(2E,6E)-farnesyl-L-cysteine or all-trans-geranylgeranylcysteine are typically released [PMID 17425716, 19969520]. The pathway depicted here shows a way that these isoprenylcysteine compounds can be recycled for further use in the cell while preventing the accumulation of potentially dangerous substances. For instance, free S-(2E,6E)-farnesyl-L-cysteine can cause problems for cells by acting as a competitive inhibitor of regulatory isoprenylcysteine methyltransferases (ICMTs) that modify prenylated proteins [PMID 19969520]. And, 2-trans,-6-trans-farnesol can be toxic at high levels [PMID 10938345]. Meanwhile, (2E,6E)-farnesyl diphosphate is an important compound used for protein prenylation, sterol biosynthesis, and sesquiterpene biosynthesis [PMID 10557276]. Although this pathway has been hypothesized to occur in Arabidopsis thaliana col and other important enzymatic activities associated with the pathway have been detected in Nicotiana tabacum and Ipomoea batatas, there is no direct evidence for all of the enzymes present in the pathway in any one species. It is also unclear what other species this pathway is likely to exist in. Given the widespread occurence of prenylated proteins and biosynthetic pathways that utilize (2E,6E)-farnesyl diphosphate in the plant kingdom, numerous plant species may use this pathway. However, there are alternative mechanisms for metabolizing S-(2E,6E)-farnesyl-L-cysteine and farnesylcysteine methyl esters that depend on the activity of flavin-dependent monooxygenases or cysteine Β-lyases shown to exist in pigs and rats [PMID 8199308, 2318851] which may also exist in some plants. Yeast also certainly generate farnesylated proteins [PMID 1917931], but the fate of S-(2E,6E)-farnesyl-L-cysteine and farnesylcysteine methyl esters in fungi is unknown. Currently, there is no evidence for the existence of this pathway in prokaryotes. Interestingly, blocks in early steps in this pathway can affect biological processes that depend on protein prenylation. For instance, abscisic acid (ABA)-mediated signaling in Arabidopsis thaliana col involves the targeted methylation of the farnesylcysteine residue on prenylated proteins via isoprenylcysteine methyltransferases (ICMTs). Normal ABA signaling is disrupted when mutants with lowered farnesylcysteine lyase activity have elevated levels of free S-(2E,6E)-farnesyl-L-cysteine that acts as a competitive inhibitor of ICMTs [PMID 17425716, 19969520].

Reaction steps:
1. S-(2E,6E)-farnesyl-L-cysteine + dioxygen + H2O => (2E,6E)-farnesal + L-cysteine + hydrogen peroxide (EC 1.8.3.6; RXN-11623)
   no enzyme is linked to this step in the database
2. (2E,6E)-farnesal + NADPH + H+ => (2E,6E)-farnesol + NADP+ (EC 1.1.1.216; FARNESOL-DEHYDROGENASE-RXN)
   no enzyme is linked to this step in the database
3. CTP + (2E,6E)-farnesol => CDP + (2E,6E)-farnesyl phosphate + H+ (EC 2.7.1.216; RXN-11625)
   enzyme: farnesol kinase, encoded by Sphfalx14G027100
4. (2E,6E)-farnesyl phosphate + CTP => (2E,6E)-farnesyl diphosphate + CDP (EC 2.7.4.32; RXN-11626)
   no enzyme is linked to this step in the database

Genes (1): Sphfalx14G027100
